Sulfur metabolism in Dermacoccus nishinomiyaensis DSM 20448
Subsystem of AGORA2 Dermacoccus nishinomiyaensis DSM 20448, a genome-scale metabolic model of Dermacoccus nishinomiyaensis DSM 20448, version 2.01. It holds 6 reactions and 11 genes.

1. Sulfate adenyltransferase, EC 2.7.7.4
   ATP + GTP + Water + sulfate -> 5-adenylyl sulfate(2-) + GDP + hydrogenphosphate + Diphosphate  (cytosol)
   Genes: g.244937.CDS.1513 and g.244937.CDS.1099

2. FMN-dependent monooxygenase taurine
   Reduced FMN + O2 + Taurine -> Aminoacetaldehyde + FMN + Water + proton + Sulfite  (cytosol)
   Genes: g.244937.CDS.1132

3. Sulfite reductase (ferredoxin), EC 1.8.7.1
   3 Oxidized ferredoxin + 3 Water + Hydrogen sulfide <-> 3 Reduced ferredoxin + 2 proton + Sulfite  (cytosol)
   Genes: g.244937.CDS.1258

4. Thiosulfate thiol sulfurtransferase
   2 Reduced glutathione + thiosulfate(2-) <-> Oxidized glutathione + Hydrogen sulfide + Sulfite  (cytosol)
   Genes: g.244937.CDS.1594 or g.244937.CDS.1196 or g.244937.CDS.2229

5. AMP,sulfite:thioredoxin-disulfide oxidoreductase(adenosine-5-phosphosulfate-forming), EC 1.8.4.10
   Water + Phosphoadenosine phosphosulfate + Reduced thioredoxin -> AMP + 2 proton + hydrogenphosphate + Sulfite + Oxidized thioredoxin  (cytosol)
   Genes: g.244937.CDS.1414 and g.244937.CDS.1414

6. Thioredoxin reductase (EC 1.8.1.9)
   proton + Nicotinamide adenine dinucleotide phosphate - reduced + Oxidized thioredoxin <-> Nicotinamide adenine dinucleotide phosphate + Reduced thioredoxin  (cytosol)
   Genes: g.244937.CDS.723 or g.244937.CDS.1648 or g.244937.CDS.759

Genes: g.244937.CDS.1258, g.244937.CDS.1414, g.244937.CDS.1513, g.244937.CDS.1099, g.244937.CDS.1132, g.244937.CDS.723, g.244937.CDS.1648, g.244937.CDS.759, g.244937.CDS.1594, g.244937.CDS.1196, g.244937.CDS.2229